Nucleotide metabolism > purines > GMP biosynthesis > GMP synthetase (GMPS)
Actinidia chinensis, MapMan bin assignment (PLAZA 5.0)

Identifier: 6.1.2.3
Parent bin: Nucleotide metabolism > purines > GMP biosynthesis

Genes assigned to this bin (2):
- Actinidia02002
- Actinidia14566
